Organism: Bathymodiolus thermophilus thioautotrophic gill symbiont EPR9N, genome GCF_003711265.1 (Gammaproteobacteria); 9 of 27 orthologous groups of one pathway present.

- GspC, Type II secretion system/type IV pili GspC/PulC/PilP protein, contains PDZ domain (COG3031): MS2017_RS03750 (WP_122951306.1, 298 aa)
- GspD, Type II/type III secretion systems/type IV pilus secretin GspD/PulD/PilQ/YscC/InvG/EscC/HrcC,GspD/ SctC family (COG1450): MS2017_RS03755 (WP_164707592.1, 641 aa), MS2017_RS05650 (WP_164707620.1, 496 aa)
- GspE, Type II secretion system/type IV pilus assembly ATPase GspE/PulE/PilB (COG2804): MS2017_RS03760 (WP_071563862.1, 483 aa), MS2017_RS05630 (WP_071563186.1, 563 aa)
- GspF, Type II secretion system/type IV pilus membrane platform protein GspF/PulF/PilC (COG1459): MS2017_RS03765 (WP_071563861.1, 401 aa)
- GspN, Type II secretion system protein GspN/PulN (COG6001): MS2017_RS03720 (WP_071565099.1, 238 aa)
- GspO, Type II secretion system/type IV prepilin peptidase GspO/PulO/PilD (COG1989): MS2017_RS07020 (WP_122952236.1, 246 aa)
- GspO, Type II secretion system/type IV prepilin peptidase GspO/PulO/PilD (COG2165): MS2017_RS03775 (WP_122951309.1, 136 aa), MS2017_RS03780 (WP_071563858.1, 178 aa), MS2017_RS03785 (WP_071563857.1, 122 aa), MS2017_RS05615 (WP_071563189.1, 294 aa), MS2017_RS05625 (WP_122951544.1, 154 aa)
- PulJ, Type II secretion system protein PulJ/XcpW (COG4795): MS2017_RS03790 (WP_122952220.1, 165 aa)
- PilF, Type IV pilus assembly pilotin PilF, contains TPR repeats (COG3063): MS2017_RS05185 (WP_122951488.1, 921 aa)
Not found in this genome: EpsS (COG6003), FimT (COG4970), GspL (COG4972), GspM (COG3166), GspS (COG6002), ComE (COG4796), PilO (COG3167), FimV (COG3170), PilA (COG4969), PilE (COG4968), PilJ (COG6004), PilT (COG2805), PilV (COG4967), PilW (COG4966), PilX (COG4726), PilY1 (COG3419), PilX2 (COG6006), PilY2 (COG6005)

Pathway or system: Type II secretion/Type IV pili.
